A KEGG organism pathway
Organism: Agromyces larvae (Prokaryotes > Bacteria > Actinomycetota > Agromyces)
The steps and any description are KEGG's general ones. This genome's genes are matched to them by orthology.

## Reactions
  Dolichyl phosphate D-mannose + [Protein]-L-serine <=> Dolichyl phosphate + G13027 (R07620, EC 2.4.1.109). Catalysed by dolichyl-phosphate-mannose-protein mannosyltransferase: MTO99_08600.

Name of this pathway: Other types of O-glycan biosynthesis - Agromyces larvae
KEGG pathway alav00514
Class: Metabolism > Glycan biosynthesis and metabolism

O-linked glycosylation is the attachment of monosaccharides to the hydroxyl groups of amino acids, mostly serine and threonine, and is found in eukaryotes, archaea and bacteria. O-glycans exhibit diverse types of modifications where the innermost monosaccharide is N-acetylgalactosamine (map00512), mannose in mammals (map00515), and others (this map) including N-acetylglucosamine, fucose, glucose, galactose, mannose in yeast and arabinose in plants.
